A KEGG organism pathway
Organism: Cyprinodon variegatus (sheepshead minnow) (Eukaryotes > Animals > Fishes > other Teleostei)
Projected from a reference pathway through KEGG orthologs, so not all of it need apply to this organism.

## Reaction sequence 1 (genes listed for only part of it)
1. Cholesterol => 7alpha-Hydroxycholesterol. Cholesterol + Oxygen + [Reduced NADPH---hemoprotein reductase] <=> 7alpha-Hydroxycholesterol + [Oxidized NADPH---hemoprotein reductase] + H2O (R01463, EC 1.14.14.23). Catalysed by cholesterol 7alpha-monooxygenase: cyp7a1 (107103459).
2. 7alpha-Hydroxycholesterol => 7alpha-Hydroxycholest-4-en-3-one. 7alpha-Hydroxycholesterol + NAD+ <=> 7alpha-Hydroxycholest-4-en-3-one + NADH + H+ (R04263, EC 1.1.1.181). Catalysed by cholest-5-ene-3beta,7alpha-diol 3beta-dehydrogenase: hsd3b7 (107084829).
3. 7alpha-Hydroxycholest-4-en-3-one => 4-Cholesten-7alpha,12alpha-diol-3-one. 7alpha-Hydroxycholest-4-en-3-one + [Reduced NADPH---hemoprotein reductase] + Oxygen <=> 4-Cholesten-7alpha,12alpha-diol-3-one + [Oxidized NADPH---hemoprotein reductase] + H2O (R04826, EC 1.14.14.139). Catalysed by sterol 12-alpha-hydroxylase: 107081670.
4. 4-Cholesten-7alpha,12alpha-diol-3-one => 7alpha,12alpha-Dihydroxy-5beta-cholestan-3-one. 7alpha,12alpha-Dihydroxy-5beta-cholestan-3-one + NADP+ <=> 4-Cholesten-7alpha,12alpha-diol-3-one + NADPH + H+ (R04823, EC 1.3.1.3). Catalysed by 3-oxo-5-beta-steroid 4-dehydrogenase: 107094558, 107094041.
5. 7alpha,12alpha-Dihydroxy-5beta-cholestan-3-one => 3alpha,7alpha,12alpha-Trihydroxy-5beta-cholestane. Reaction R04824 or R04825. No gene is listed for this step.
6. 3alpha,7alpha,12alpha-Trihydroxy-5beta-cholestane => 3alpha,7alpha,12alpha,26-Tetrahydroxy-5beta-cholestane. 3alpha,7alpha,12alpha-Trihydroxy-5beta-cholestane + Oxygen + 2 H+ + 2 Reduced adrenal ferredoxin <=> 3alpha,7alpha,12alpha,26-Tetrahydroxy-5beta-cholestane + H2O + 2 Oxidized adrenal ferredoxin (R04807, EC 1.14.15.15). Catalysed by cholestanetriol 26-monooxygenase: 107086204, 107086205, si:dkey-91i10.3 (107095844), si:ch211-113j14.1 (107096820).
7. 3alpha,7alpha,12alpha,26-Tetrahydroxy-5beta-cholestane <=> 3alpha,7alpha,12alpha-Trihydroxy-5beta-cholestan-26-al (R08759, EC 1.14.15.15). Catalysed by cholestanetriol 26-monooxygenase: 107086204, 107086205, si:dkey-91i10.3, si:ch211-113j14.1.
8. 3alpha,7alpha,12alpha-Trihydroxy-5beta-cholestan-26-al => 3alpha,7alpha,12alpha-Trihydroxy-5beta-cholestanoate. 3alpha,7alpha,12alpha-Trihydroxy-5beta-cholestan-26-al + Oxygen + 2 H+ + 2 Reduced adrenal ferredoxin <=> 3alpha,7alpha,12alpha-Trihydroxy-5beta-cholestanoate + H2O + 2 Oxidized adrenal ferredoxin (R08761, EC 1.14.15.15). Catalysed by cholestanetriol 26-monooxygenase: 107086204, 107086205, si:dkey-91i10.3, si:ch211-113j14.1.
9. 3alpha,7alpha,12alpha-Trihydroxy-5beta-cholestanoate => (25R)-3alpha,7alpha,12alpha-Trihydroxy-5beta-cholestan-26-oyl-CoA. Reaction R08733. No gene is listed for this step.
10. (25R)-3alpha,7alpha,12alpha-Trihydroxy-5beta-cholestan-26-oyl-CoA <=> (25S)-3alpha,7alpha,12alpha-Trihydroxy-5beta-cholestan-26-oyl-CoA (R08734, EC 5.1.99.4). Catalysed by alpha-methylacyl-CoA racemase: 107088954, 107085808.
11. (25S)-3alpha,7alpha,12alpha-Trihydroxy-5beta-cholestan-26-oyl-CoA => (24E)-3alpha,7alpha,12alpha-Trihydroxy-5beta-cholest-24-enoyl-CoA. Reaction R08735. No gene is listed for this step.
12. (24E)-3alpha,7alpha,12alpha-Trihydroxy-5beta-cholest-24-enoyl-CoA => (24R,25R)-3alpha,7alpha,12alpha,24-Tetrahydroxy-5beta-cholestanoyl-CoA. (24R,25R)-3alpha,7alpha,12alpha,24-Tetrahydroxy-5beta-cholestanoyl-CoA <=> (24E)-3alpha,7alpha,12alpha-Trihydroxy-5beta-cholest-24-enoyl-CoA + H2O (R04813, EC 4.2.1.107). Catalysed by (3R)-3-hydroxyacyl-CoA dehydrogenase / 3a,7a,12a-trihydroxy-5b-cholest-24-enoyl-CoA hydratase / enoyl-CoA hydratase 2: hsd17b4 (107086311).
13. (24R,25R)-3alpha,7alpha,12alpha,24-Tetrahydroxy-5beta-cholestanoyl-CoA => 3alpha,7alpha,12alpha-Trihydroxy-5beta-24-oxocholestanoyl-CoA. (24R,25R)-3alpha,7alpha,12alpha,24-Tetrahydroxy-5beta-cholestanoyl-CoA + NAD+ <=> 3alpha,7alpha,12alpha-Trihydroxy-5beta-24-oxocholestanoyl-CoA + NADH + H+ (R04812, EC 1.1.1.-). Catalysed by (3R)-3-hydroxyacyl-CoA dehydrogenase / 3a,7a,12a-trihydroxy-5b-cholest-24-enoyl-CoA hydratase / enoyl-CoA hydratase 2: hsd17b4.
14. 3alpha,7alpha,12alpha-Trihydroxy-5beta-24-oxocholestanoyl-CoA => Choloyl-CoA. Propanoyl-CoA + Choloyl-CoA <=> CoA + 3alpha,7alpha,12alpha-Trihydroxy-5beta-24-oxocholestanoyl-CoA (R03719, EC 2.3.1.176). Catalysed by sterol carrier protein 2: scp2a (107083609).
15. Choloyl-CoA => Cholic acid. Choloyl-CoA + H2O <=> Cholic acid + CoA (R07296, EC 3.1.2.27). Catalysed by bile acid-CoA:amino acid N-acyltransferase: 107083302; acyl-CoA thioesterase 8: acot8 (107093191).
16. From the product of step 2: 7alpha-Hydroxycholest-4-en-3-one => 7alpha-Hydroxy-5beta-cholestan-3-one. 7alpha-Hydroxy-5beta-cholestan-3-one + NADP+ <=> 7alpha-Hydroxycholest-4-en-3-one + NADPH + H+ (R04817, EC 1.3.1.3). Catalysed by 3-oxo-5-beta-steroid 4-dehydrogenase: 107094558, 107094041.
17. 7alpha-Hydroxy-5beta-cholestan-3-one => 3alpha,7alpha-Dihydroxy-5beta-cholestane. Reaction R04818 or R04819. No gene is listed for this step.
18. 3alpha,7alpha-Dihydroxy-5beta-cholestane => 3alpha,7alpha,26-Trihydroxy-5beta-cholestane. 3alpha,7alpha-Dihydroxy-5beta-cholestane + Oxygen + 2 H+ + 2 Reduced adrenal ferredoxin <=> 3alpha,7alpha,26-Trihydroxy-5beta-cholestane + H2O + 2 Oxidized adrenal ferredoxin (R04806, EC 1.14.15.15). Catalysed by cholestanetriol 26-monooxygenase: 107086204, 107086205, si:dkey-91i10.3, si:ch211-113j14.1.
19. 3alpha,7alpha,26-Trihydroxy-5beta-cholestane <=> 3alpha,7alpha-Dihydroxy-5beta-cholestan-26-al (R08758, EC 1.14.15.15). Catalysed by cholestanetriol 26-monooxygenase: 107086204, 107086205, si:dkey-91i10.3, si:ch211-113j14.1.
20. 3alpha,7alpha-Dihydroxy-5beta-cholestan-26-al => 3alpha,7alpha-Dihydroxy-5beta-cholestanate. 3alpha,7alpha-Dihydroxy-5beta-cholestan-26-al + Oxygen + 2 H+ + 2 Reduced adrenal ferredoxin <=> 3alpha,7alpha-Dihydroxy-5beta-cholestanate + H2O + 2 Oxidized adrenal ferredoxin (R08760, EC 1.14.15.15). Catalysed by cholestanetriol 26-monooxygenase: 107086204, 107086205, si:dkey-91i10.3, si:ch211-113j14.1.
21. 3alpha,7alpha-Dihydroxy-5beta-cholestanate => (25R)-3alpha,7alpha-Dihydroxy-5beta-cholestanoyl-CoA. Reaction R08738. No gene is listed for this step.
22. (25R)-3alpha,7alpha-Dihydroxy-5beta-cholestanoyl-CoA <=> (25S)-3alpha,7alpha-Dihydroxy-5beta-cholestanoyl-CoA (R08739, EC 5.1.99.4). Catalysed by alpha-methylacyl-CoA racemase: 107088954, 107085808.
23. (25S)-3alpha,7alpha-Dihydroxy-5beta-cholestanoyl-CoA => (24E)-3alpha,7alpha-Dihydroxy-5beta-cholest-24-enoyl-CoA. Reaction R08740. No gene is listed for this step.
24. (24E)-3alpha,7alpha-Dihydroxy-5beta-cholest-24-enoyl-CoA => (24R,25R)-3alpha,7alpha,24-Trihydroxy-5beta-cholestanoyl-CoA. (24E)-3alpha,7alpha-Dihydroxy-5beta-cholest-24-enoyl-CoA + H2O <=> (24R,25R)-3alpha,7alpha,24-Trihydroxy-5beta-cholestanoyl-CoA (R04809, EC 4.2.1.107). Catalysed by (3R)-3-hydroxyacyl-CoA dehydrogenase / 3a,7a,12a-trihydroxy-5b-cholest-24-enoyl-CoA hydratase / enoyl-CoA hydratase 2: hsd17b4.
25. (24R,25R)-3alpha,7alpha,24-Trihydroxy-5beta-cholestanoyl-CoA => 3alpha,7alpha-Dihydroxy-5beta-24-oxocholestanoyl-CoA. (24R,25R)-3alpha,7alpha,24-Trihydroxy-5beta-cholestanoyl-CoA + NAD+ <=> 3alpha,7alpha-Dihydroxy-5beta-24-oxocholestanoyl-CoA + NADH + H+ (R04810, EC 1.1.1.-). Catalysed by (3R)-3-hydroxyacyl-CoA dehydrogenase / 3a,7a,12a-trihydroxy-5b-cholest-24-enoyl-CoA hydratase / enoyl-CoA hydratase 2: hsd17b4.
26. 3alpha,7alpha-Dihydroxy-5beta-24-oxocholestanoyl-CoA => Chenodeoxycholoyl-CoA. Propanoyl-CoA + Chenodeoxycholoyl-CoA <=> CoA + 3alpha,7alpha-Dihydroxy-5beta-24-oxocholestanoyl-CoA (R04811, EC 2.3.1.176). Catalysed by sterol carrier protein 2: scp2a.
27. Chenodeoxycholoyl-CoA => Chenodeoxycholate. Chenodeoxycholate + CoA <=> Chenodeoxycholoyl-CoA + H2O (R03974, EC 3.1.2.27). Catalysed by bile acid-CoA:amino acid N-acyltransferase: 107083302; acyl-CoA thioesterase 8: acot8.

## Reaction sequence 2 (genes listed for only part of it)
1. Cholic acid => Choloyl-CoA. Reaction R02794. No gene is listed for this step.
2. Choloyl-CoA => Taurocholate. Choloyl-CoA + Taurine <=> CoA + Taurocholate (R03720, EC 2.3.1.65). Catalysed by bile acid-CoA:amino acid N-acyltransferase: 107083302.
3. From the product of step 1: Choloyl-CoA => Glycocholate. Choloyl-CoA + Glycine <=> CoA + Glycocholate (R03718, EC 2.3.1.65). Catalysed by bile acid-CoA:amino acid N-acyltransferase: 107083302.

## Further reactions
- Cholesterol => Cerebrosterol. Cholesterol + [Reduced NADPH---hemoprotein reductase] + Oxygen <=> Cerebrosterol + [Oxidized NADPH---hemoprotein reductase] + H2O (R07207, EC 1.14.14.25). Catalysed by cholesterol 24-hydroxylase: 107097647, 107097654.
- (24S)-Cholest-5-ene-3beta,7alpha,24-triol => 7alpha,24-Dihydroxy-4-cholesten-3-one. (24S)-Cholest-5-ene-3beta,7alpha,24-triol + NAD+ <=> 7alpha,24-Dihydroxy-4-cholesten-3-one + NADH + H+ (R08721, EC 1.1.1.181). Catalysed by cholest-5-ene-3beta,7alpha-diol 3beta-dehydrogenase: hsd3b7.
- Cholesterol => 25-Hydroxycholesterol. Cholesterol + Reduced acceptor + Oxygen <=> 25-Hydroxycholesterol + Acceptor + H2O (R07218, EC 1.14.99.38). Catalysed by cholesterol 25-hydroxylase: ch25hl3 (107098555), ch25hl2 (107090365), 107105109, ch25h (107099843), ch25hl1.1 (107099912), ch25hl1.2 (107099916).
- 25-Hydroxycholesterol => Cholest-5-ene-3beta,7alpha,25-triol. 25-Hydroxycholesterol + [Reduced NADPH---hemoprotein reductase] + Oxygen <=> Cholest-5-ene-3beta,7alpha,25-triol + [Oxidized NADPH---hemoprotein reductase] + H2O (R07209, EC 1.14.14.29). Catalysed by 25/26-hydroxycholesterol 7alpha-hydroxylase: cyp7b1 (107100354).
- Cholest-5-ene-3beta,7alpha,25-triol => 7alpha,25-Dihydroxy-4-cholesten-3-one. Cholest-5-ene-3beta,7alpha,25-triol + NAD+ <=> 7alpha,25-Dihydroxy-4-cholesten-3-one + NADH + H+ (R08723, EC 1.1.1.181). Catalysed by cholest-5-ene-3beta,7alpha-diol 3beta-dehydrogenase: hsd3b7.
- Cholesterol => Cholest-5-ene-3beta,26-diol. Cholesterol + Oxygen + 2 H+ + 2 Reduced adrenal ferredoxin <=> Cholest-5-ene-3beta,26-diol + H2O + 2 Oxidized adrenal ferredoxin (R08505, EC 1.14.15.15). Catalysed by cholestanetriol 26-monooxygenase: 107086204, 107086205, si:dkey-91i10.3, si:ch211-113j14.1.
- Cholest-5-ene-3beta,26-diol => 7alpha,27-Dihydroxycholesterol. Cholest-5-ene-3beta,26-diol + [Reduced NADPH---hemoprotein reductase] + Oxygen <=> 7alpha,27-Dihydroxycholesterol + [Oxidized NADPH---hemoprotein reductase] + H2O (R07372, EC 1.14.14.23, 1.14.14.29). Catalysed by cholesterol 7alpha-monooxygenase: cyp7a1; 25/26-hydroxycholesterol 7alpha-hydroxylase: cyp7b1.
- 7alpha,27-Dihydroxycholesterol => 7alpha,26-Dihydroxy-4-cholesten-3-one. 7alpha,27-Dihydroxycholesterol + NAD+ <=> 7alpha,26-Dihydroxy-4-cholesten-3-one + NADH + H+ (R08724, EC 1.1.1.181). Catalysed by cholest-5-ene-3beta,7alpha-diol 3beta-dehydrogenase: hsd3b7.
- 3beta-Hydroxy-5-cholestenoate => 3beta,7alpha-Dihydroxy-5-cholestenoate. 3beta-Hydroxy-5-cholestenoate + Oxygen + NADPH + H+ <=> 3beta,7alpha-Dihydroxy-5-cholestenoate + NADP+ + H2O (R08727, EC 1.14.14.29). Catalysed by 25/26-hydroxycholesterol 7alpha-hydroxylase: cyp7b1.
- 3beta,7alpha-Dihydroxy-5-cholestenoate => 7alpha-Hydroxy-3-oxo-4-cholestenoate. 3beta,7alpha-Dihydroxy-5-cholestenoate + NAD+ <=> 7alpha-Hydroxy-3-oxo-4-cholestenoate + NADH + H+ (R08728, EC 1.1.1.181). Catalysed by cholest-5-ene-3beta,7alpha-diol 3beta-dehydrogenase: hsd3b7.
- 3alpha,7alpha-Dihydroxy-5beta-cholestane => 3alpha,7alpha,12alpha-Trihydroxy-5beta-cholestane. 3alpha,7alpha-Dihydroxy-5beta-cholestane + [Reduced NADPH---hemoprotein reductase] + Oxygen <=> 3alpha,7alpha,12alpha-Trihydroxy-5beta-cholestane + [Oxidized NADPH---hemoprotein reductase] + H2O (R07204, EC 1.14.14.139). Catalysed by sterol 12-alpha-hydroxylase: 107081670.
- Glycine + Chenodeoxycholoyl-CoA => Glycochenodeoxycholate. Chenodeoxycholoyl-CoA + Glycine <=> Glycochenodeoxycholate + CoA (R08744, EC 2.3.1.65). Catalysed by bile acid-CoA:amino acid N-acyltransferase: 107083302.
- Taurine + Chenodeoxycholoyl-CoA => Taurochenodeoxycholate. Chenodeoxycholoyl-CoA + Taurine <=> Taurochenodeoxycholate + CoA (R08745, EC 2.3.1.65). Catalysed by bile acid-CoA:amino acid N-acyltransferase: 107083302.

## Compounds on the reference map, across all species
Glycine; Cholesterol; Taurine; Cholic acid; 3alpha,7alpha,12alpha-Trihydroxy-5beta-cholestan-26-al; Choloyl-CoA; Glycocholate; Chenodeoxycholate; 7alpha-Hydroxycholesterol; 3alpha,7alpha-Dihydroxy-5beta-cholestanate; 3alpha,7alpha,12alpha-Trihydroxy-5beta-cholestanoate; Taurocholate; Chenodeoxycholoyl-CoA; 3alpha,7alpha,26-Trihydroxy-5beta-cholestane; 3alpha,7alpha-Dihydroxy-5beta-cholestan-26-al; 3alpha,7alpha,12alpha,26-Tetrahydroxy-5beta-cholestane; (24E)-3alpha,7alpha-Dihydroxy-5beta-cholest-24-enoyl-CoA; (24R,25R)-3alpha,7alpha,24-Trihydroxy-5beta-cholestanoyl-CoA; 3alpha,7alpha-Dihydroxy-5beta-24-oxocholestanoyl-CoA; 7alpha-Hydroxy-5beta-cholestan-3-one; 3alpha,7alpha-Dihydroxy-5beta-cholestane; 7alpha,12alpha-Dihydroxy-5beta-cholestan-3-one; 3alpha,7alpha,12alpha-Trihydroxy-5beta-cholestane; 7alpha-Hydroxycholest-4-en-3-one; (24E)-3alpha,7alpha,12alpha-Trihydroxy-5beta-cholest-24-enoyl-CoA; Taurochenodeoxycholate; Glycochenodeoxycholate; 3alpha,7alpha,12alpha-Trihydroxy-5beta-24-oxocholestanoyl-CoA; 5beta-Cyprinolsulfate; 7alpha,27-Dihydroxycholesterol; Cerebrosterol; (24S)-Cholest-5-ene-3beta,7alpha,24-triol; 25-Hydroxycholesterol; Cholest-5-ene-3beta,7alpha,25-triol; Cholest-5-ene-3beta,26-diol; (25R)-3alpha,7alpha,12alpha-Trihydroxy-5beta-cholestan-26-oyl-CoA; (24R,25R)-3alpha,7alpha,12alpha,24-Tetrahydroxy-5beta-cholestanoyl-CoA; 7alpha,24-Dihydroxy-4-cholesten-3-one; 7alpha,25-Dihydroxy-4-cholesten-3-one; 3beta-Hydroxy-5-cholestenoate; 3beta,7alpha-Dihydroxy-5-cholestenoate; 7alpha,26-Dihydroxy-4-cholesten-3-one; 7alpha-Hydroxy-3-oxo-4-cholestenoate; 4-Cholesten-7alpha,12alpha-diol-3-one; (25S)-3alpha,7alpha,12alpha-Trihydroxy-5beta-cholestan-26-oyl-CoA; (25R)-3alpha,7alpha-Dihydroxy-5beta-cholestanoyl-CoA; (25S)-3alpha,7alpha-Dihydroxy-5beta-cholestanoyl-CoA

This pathway is Primary bile acid biosynthesis - Cyprinodon variegatus (sheepshead minnow).
KEGG pathway cvg00120
Class: Metabolism > Lipid metabolism

Bile acids are steroid carboxylic acids derived from cholesterol in vertebrates. The primary bile acids, cholic acid and chenodeoxycholic acid, are synthesized in the liver and conjugated with taurine or glycine before secretion via bile into the intestine. The conversion from cholesterol to cholic and chenodeoxycholic acids involves four steps: 1) the initiation of synthesis by 7alpha-hydroxylation of sterol precursors, 2) further modifications to the ring structures, 3) side-chain oxidation and shortening (cleavage) by three carbons, and 4) conjugation of the bile acid with taurine or glycine.

## Related pathways
- Steroid biosynthesis
